Ubiquinone and other terpenoid-quinone biosynthesis - Hymenobacter weizhouensis
KEGG pathway hyu00130
Organism: Hymenobacter weizhouensis (Prokaryotes > Bacteria > Bacteroidota > Hymenobacter)
Derived from the reference map by orthology, which does not show that the pathway is active here.
Only part of this genome's gene assignments is listed here.
Class: Metabolism > Metabolism of cofactors and vitamins

Reactions:
- Isochorismate => 2-Succinyl-5-enolpyruvyl-6-hydroxy-3-cyclohexene-1-carboxylate. Isochorismate + 2-Oxoglutarate <=> 2-Succinyl-5-enolpyruvyl-6-hydroxy-3-cyclohexene-1-carboxylate + CO2 (R08165, EC 2.2.1.9). Catalysed by 2-succinyl-5-enolpyruvyl-6-hydroxy-3-cyclohexene-1-carboxylate synthase: menD (OIS53_01565).
- (1R,6R)-6-Hydroxy-2-succinylcyclohexa-2,4-diene-1-carboxylate => 2-Succinylbenzoate. 2-Succinylbenzoate + H2O <=> (1R,6R)-6-Hydroxy-2-succinylcyclohexa-2,4-diene-1-carboxylate (R04031, EC 4.2.1.113). Catalysed by o-succinylbenzoate synthase: OIS53_01875.
- Phylloquinone => Phylloquinol. Phylloquinone + NADH + H+ <=> Phylloquinol + NAD+ (R03816, EC 1.6.5.2). Catalysed by NAD(P)H dehydrogenase (quinone): wrbA (OIS53_17765).
- Menaquinone => Menaquinol. Menaquinone + H+ + NADH <=> Menaquinol + NAD+ (R02964, EC 1.6.5.2). Catalysed by NAD(P)H dehydrogenase (quinone): wrbA.
- 3-(4-Hydroxyphenyl)pyruvate => Homogentisate. 3-(4-Hydroxyphenyl)pyruvate + Oxygen <=> Homogentisate + CO2 (R02521, EC 1.13.11.27). Catalysed by 4-hydroxyphenylpyruvate dioxygenase: hppD (OIS53_01925).
